Gut microbiome atlas model msp_1375: D-Glutamine and D-glutamate metabolism
Organism: unclassified Dialister (metagenomic species pangenome msp_1375)
3 reactions.
The model file names no subsystems; reactions are grouped by the subsystem or pathway that their identifiers have in BiGG, VMH, KEGG or MetaCyc, so a group may be only a fragment of its pathway.

1. L-Glutamate racemase, EC 5.1.1.3
   L-Glutamate <-> D-Glutamate  (cytosol)

2. UDP-N-acetylmuramoyl-L-alanine:D-glutamate ligase(ADP-forming), EC 6.3.2.9
   ATP + D-Glutamate + UDP-N-acetylmuramoyl-L-alanine -> ADP + Phosphate + H+ + UDP-N-acetylmuramoyl-L-alanyl-D-glutamate  (cytosol)

3. UDP-N-acetylmuramate:L-alanine ligase (ADP-forming), EC 6.3.2.8
   ATP + L-Alanine + UDP-MurNAc -> ADP + Phosphate + H+ + UDP-N-acetylmuramoyl-L-alanine  (cytosol)